Clusters of the STRING functional association network
Organism: Cicer arietinum
Each line gives the genes, then the name.

LOC101501939, LOC101488831, LOC101508415, LOC101513557, LOC101507470, LOC101507581, LOC101488293, LOC101505119, LOC101504923, LOC101500982, LOC101513184, LOC101504854, LOC101512508, LOC101504255, LOC101508041, LOC101494977, LOC101493920, LOC113784498, LOC101503705 -> Mixed, incl. Cellular response to molecule of bacterial origin, and Zinc finger protein 3-like
LOC101501939, LOC101508415, LOC101507470, LOC101507581, LOC101488293, LOC101505119, LOC101500982, LOC101513184, LOC101504255, LOC101494977, LOC113784498 -> Mixed, incl. Cellular response to molecule of bacterial origin, and Zinc finger protein 3-like
LOC101507470, LOC101507581, LOC101505119, LOC101513184, LOC101504255, LOC101494977 -> Mixed, incl. Positive regulation of telomerase activity, and Salicylic acid biosynthetic process
LOC101501939, LOC101508415, LOC101488293, LOC101500982, LOC113784498 -> Mixed, incl. Tetratricopeptide repeat protein POLLENLESS 3/SULFUR DEFICIENCY-INDUCED 1, and Cellular response to molecule of bacterial origin
LOC101488831, LOC101504923, LOC101504854, LOC101493920, LOC101503705 -> Mixed, incl. Cellular response to molecule of bacterial origin, and Class A/1 (Rhodopsin-like receptors)
LOC101489408, LOC101504817, LOC101505568, LOC101502690, LOC101501273, LOC101514381 -> Mixed, incl. Protein of unknown function (DUF616), and Tetraspani, plant
LOC101502503, LOC101492201, LOC101492867, LOC101507312, LOC101509036, LOC101493602, LOC101506682, LOC113786971 -> Mixed, incl. GEM-like protein, and Regulation of asymmetric cell division
LOC101511162, LOC101501452, LOC101512804, LOC101494699, LOC101512967, LOC101512977, LOC101496835, LOC101513670, LOC101501146, LOC101491806, LOC101490276 -> Mixed, incl. ELM2 domain, and PRONE domain
LOC101512967, LOC101512977, LOC101496835, LOC101491806, LOC101490276 -> Mixed, incl. Regulation of epidermal cell division, and Protein of unknown function DUF639
LOC101510630, LOC101495867, LOC101506011, LOC101493384, LOC101490078 -> Protein of unknown function DUF604, and MEKHLA domain
LOC101508097, LOC101498483, LOC101503379, LOC101510600, LOC101502883, LOC101508666 -> Mixed, incl. Chloroplast rRNA processing, and Positive regulation of mRNA processing
LOC101502654, LOC101514321, LOC101501064, LOC101501184, LOC101496900, LOC113784224 -> Protein phosphatase 2C, and Glucan endo-1,3-beta-D-glucosidase activity
LOC101512986, LOC101492728, LOC101511002, LOC101510680, LOC101505978, LOC101505857, LOC101490811, LOC101492537, LOC101503850, LOC101494591, LOC101496544, LOC101509419, LOC101488794, LOC101490219, LOC101503911, LOC101495755, LOC101490147, LOC101493309, LOC101503459, LOC113784684, LOC101493828 -> Mixed, incl. GEM-like protein, and Homeodomain, ZF-HD class
LOC101492728, LOC101511002, LOC101510680, LOC101505857, LOC101492537, LOC101503850, LOC101494591, LOC101496544, LOC101509419, LOC101488794, LOC101490219, LOC101503911, LOC101490147, LOC101493309, LOC113784684 -> Mixed, incl. GEM-like protein, and Homeodomain, ZF-HD class
LOC101492728, LOC101511002, LOC101510680, LOC101503850, LOC101496544, LOC101488794, LOC101490219, LOC101503911, LOC101490147, LOC113784684 -> Mixed, incl. Protein PSK SIMULATOR, and Protein of unknown function DUF1005
LOC101511002, LOC101496544, LOC101488794, LOC101503911, LOC101490147 -> Mixed, incl. Protein PSK SIMULATOR, and GEM-like protein
LOC101492728, LOC101510680, LOC101503850, LOC101490219, LOC113784684 -> Mixed, incl. Protein of unknown function DUF1005, and VAN3-binding protein
LOC101505857, LOC101492537, LOC101494591, LOC101509419, LOC101493309 -> GEM-like protein, and (1->3)-beta-D-glucan binding
LOC101514824, LOC101513007, LOC101513250, LOC101515639, LOC101502435, LOC101489178, LOC101514587, LOC101511446, LOC101491578, LOC101507637, LOC101496159, LOC101509307 -> Ethylene insensitive 3, and Regulation of phosphorelay signal transduction system
LOC101513007, LOC101515639, LOC101514587, LOC101511446, LOC101507637, LOC101509307 -> Ethylene insensitive 3, and Negative regulation of ethylene-activated signaling pathway
LOC101510081, LOC101513099, LOC101512579, LOC101495276, LOC101496918, LOC101499653, LOC101498243, LOC101505841, LOC101509575, LOC101510893, LOC101498725, LOC101503380, LOC101503929, LOC101514359, LOC101502756, LOC101511979, LOC101488768, LOC101515675, LOC101510164, LOC101506646, LOC101507619, LOC101492444, LOC101495470, LOC101498298, LOC101498516, LOC101489000, LOC101494086, LOC101515456, LOC101514064, LOC101511912, LOC101493352, LOC101513531, LOC101509871, LOC101499629, LOC101496484, LOC101489566, ARF23, LOC101503907, LOC101505622, LOC101508832, LOC101513884, LOC101493170, LOC101489290, LOC101508983, LOC101490812, LOC101510472, LOC101493520, LOC101511719, LOC101494490, LOC105852574, LOC105852523, LOC101496482, LOC101513336, LOC101489886, LOC101513424, LOC101513850, LOC101504635, LOC113783978 -> Mixed, incl. COBRA, plant, and Neprosin
LOC101510081, LOC101513099, LOC101499653, LOC101505841, LOC101509575, LOC101510893, LOC101503380, LOC101503929, LOC101514359, LOC101502756, LOC101511979, LOC101515675, LOC101510164, LOC101506646, LOC101492444, LOC101495470, LOC101498516, LOC101489000, LOC101494086, LOC101515456, LOC101514064, LOC101511912, LOC101513531, LOC101509871, LOC101496484, LOC101489566, LOC101503907, LOC101505622, LOC101508832, LOC101513884, LOC101493170, LOC101489290, LOC101508983, LOC101510472, LOC101493520, LOC101511719, LOC101494490, LOC105852574, LOC101496482, LOC101513424, LOC101513850, LOC101504635, LOC113783978 -> Mixed, incl. COBRA, plant, and Microtubule-associated protein 70
LOC101510081, LOC101513099, LOC101505841, LOC101509575, LOC101510893, LOC101503380, LOC101503929, LOC101514359, LOC101502756, LOC101511979, LOC101515675, LOC101510164, LOC101492444, LOC101495470, LOC101498516, LOC101489000, LOC101494086, LOC101515456, LOC101511912, LOC101513531, LOC101509871, LOC101496484, LOC101489566, LOC101503907, LOC101505622, LOC101508832, LOC101513884, LOC101489290, LOC101508983, LOC101510472, LOC101511719, LOC101494490, LOC105852574, LOC101496482, LOC101513424, LOC101504635, LOC113783978 -> Mixed, incl. COBRA, plant, and Microtubule-associated protein 70
LOC101510081, LOC101513099, LOC101505841, LOC101509575, LOC101510893, LOC101503380, LOC101503929, LOC101514359, LOC101502756, LOC101511979, LOC101515675, LOC101510164, LOC101492444, LOC101495470, LOC101498516, LOC101489000, LOC101515456, LOC101511912, LOC101513531, LOC101509871, LOC101496484, LOC101503907, LOC101505622, LOC101508832, LOC101489290, LOC101510472, LOC101511719, LOC101494490, LOC101496482, LOC101513424, LOC113783978 -> Mixed, incl. COBRA, plant, and Microtubule-associated protein 70
LOC101513099, LOC101510893, LOC101503380, LOC101503929, LOC101514359, LOC101502756, LOC101511979, LOC101515675, LOC101510164, LOC101492444, LOC101495470, LOC101498516, LOC101489000, LOC101511912, LOC101513531, LOC101509871, LOC101496484, LOC101503907, LOC101508832, LOC101489290, LOC101510472, LOC101496482, LOC101513424, LOC113783978 -> Mixed, incl. COBRA, plant, and Microtubule-associated protein 70
LOC101513099, LOC101503380, LOC101503929, LOC101514359, LOC101502756, LOC101511979, LOC101515675, LOC101510164, LOC101492444, LOC101489000, LOC101513531, LOC101509871, LOC101496484, LOC101508832, LOC101489290, LOC101510472, LOC101496482, LOC101513424, LOC113783978 -> Mixed, incl. COBRA, plant, and Microtubule-associated protein 70
LOC101513099, LOC101503380, LOC101514359, LOC101502756, LOC101511979, LOC101515675, LOC101510164, LOC101492444, LOC101496484, LOC101508832, LOC101510472 -> Mixed, incl. Microtubule-associated protein 70, and COBRA, plant
LOC101514359, LOC101510164, LOC101492444, LOC101496484, LOC101508832, LOC101510472 -> Mixed, incl. Fucosylation, and Microtubule-associated protein 70
LOC101513099, LOC101503380, LOC101502756, LOC101511979, LOC101515675 -> Mixed, incl. Microtubule-associated protein 70, and Cell wall beta-glucan biosynthetic process
LOC101503929, LOC101489000, LOC101513531, LOC101509871, LOC113783978 -> Mixed, incl. RING/Ubox like zinc-binding domain, and Membrane insertase activity
LOC101499653, LOC101506646, LOC101514064, LOC101493170, LOC101493520 -> At4g08330-like, and Glucan endo-1,3-beta-D-glucosidase activity
LOC101512579, LOC101495276, LOC101496918, LOC101498243, LOC101498725, LOC101507619, LOC101498298, LOC101493352, ARF23, LOC101490812, LOC105852523, LOC101513336 -> Mixed, incl. Protein PSK SIMULATOR, and Water Stress and Hypersensitive response
LOC101496918, LOC101498725, LOC101507619, ARF23, LOC105852523, LOC101513336 -> Mixed, incl. Protein PSK SIMULATOR, and GEM-like protein
LOC101512579, LOC101498243, LOC101498298, LOC101493352, LOC101490812 -> Mixed, incl. Water Stress and Hypersensitive response, and Protein PSK SIMULATOR
LOC101498883, LOC101500598, LOC101515328, LOC101499132, LOC101509338 -> Mixed, incl. Intron splicing facilitator CRS1/CFM2/CFM3, and Zinc finger, RING-type, eukaryotic
LOC101510624, LOC101497090, LOC101503058, LOC101498310, LOC101503736 -> Protein of unknown function DUF3754, and QUIRKY-like, fourth C2 domain
LOC101492191, LOC101499170, LOC101493443, LOC101493046, LOC101494654, LOC101499571 -> Mixed, incl. Organ growth, and Calcium-dependent protein binding
LOC101490156, LOC101508235, LOC101502766, LOC101503795, LOC101490553, LOC101499157 -> Mixed, incl. MORF/ORRM1/DAG-like, and Positive regulation of response to salt stress
LOC101497333, LOC101499613, LOC101504324, LOC101500079, LOC101496737, LOC101493820, LOC101497076, LOC101505030, LOC101505557, LOC101502979, LOC101496974, LOC101504075, LOC101498415, LOC101493230, LOC101512557, LOC101490196, LOC101490204, LOC101505918, LOC101488467, LOC101513422, LOC101495274, LOC101493473, LOC101500171, LOC101515080, LOC101491530, LOC101503485, LOC101512200, LOC105851493, LOC101488922, LOC101498134, LOC101511757, LOC101489373, LOC101509681, LOC101489589, LOC101502017, LOC101500036, LOC101489224, LOC105851819, LOC101503796, LOC101489305, LOC101493416 -> Mostly uncharacterized, incl. Inactive poly [ADP-ribose] polymerase RCD1/SRO1-5, and AT-hook motif nuclear-localized protein
LOC101504324, LOC101500079, LOC101496737, LOC101493820, LOC101505030, LOC101502979, LOC101504075, LOC101493230, LOC101512557, LOC101490196, LOC101490204, LOC101505918, LOC101488467, LOC101493473, LOC101500171, LOC101515080, LOC101491530, LOC101512200, LOC105851493, LOC101488922, LOC101498134, LOC101511757, LOC101489373, LOC101509681, LOC101489589, LOC101502017, LOC105851819, LOC101503796, LOC101493416 -> Mostly uncharacterized, incl. AT-hook motif nuclear-localized protein, and Homeodomain, ZF-HD class
